# Terpenoid backbone biosynthesis - Fructilactobacillus vespulae
KEGG pathway fvs00900
Organism: Fructilactobacillus vespulae (Prokaryotes > Bacteria > Bacilli > Fructilactobacillus)
The steps and any description are KEGG's general ones. This genome's genes are matched to them by orthology.
Only part of this genome's gene assignments is listed here.
Class: Metabolism > Metabolism of terpenoids and polyketides

Terpenoids, also known as isoprenoids, are a large class of natural products consisting of isoprene (C5) units. There are two biosynthetic pathways, the mevalonate pathway and the non-mevalonate pathway or the MEP/DOXP pathway, for the terpenoid building blocks: isopentenyl diphosphate (IPP) and dimethylallyl diphosphate (DMAPP). The action of prenyltransferases then generates higher-order building blocks: geranyl diphosphate (GPP), farsenyl diphosphate (FPP), and geranylgeranyl diphosphate (GGPP), which are the precursors of monoterpenoids (C10), sesquiterpenoids (C15), and diterpenoids (C20), respectively. Condensation of these building blocks gives rise to the precursors of sterols (C30) and carotenoids (C40). The MEP/DOXP pathway is absent in higher animals and fungi, but in green plants the MEP/DOXP and mevalonate pathways co-exist in separate cellular compartments. The MEP/DOXP pathway, operating in the plastids, is responsible for the formation of essential oil monoterpenes and linalyl acetate, some sesquiterpenes, diterpenes, and carotenoids and phytol. The mevalonate pathway, operating in the cytosol, gives rise to triterpenes, sterols, and most sesquiterpenes.

Reactions:
* (R)-Mevalonate => (R)-5-Phosphomevalonate. ATP + (R)-Mevalonate <=> ADP + (R)-5-Phosphomevalonate (R02245, EC 2.7.1.36). Catalysed by mevalonate kinase: mvk (R4B61_05620).
* Isopentenyl diphosphate <=> Dimethylallyl diphosphate (R01123, EC 5.3.3.2). Catalysed by isopentenyl-diphosphate Delta-isomerase: fni (R4B61_05605).
* (R)-5-Diphosphomevalonate => Isopentenyl diphosphate. ATP + (R)-5-Diphosphomevalonate <=> ADP + Orthophosphate + Isopentenyl diphosphate + CO2 (R01121, EC 4.1.1.33). Catalysed by diphosphomevalonate decarboxylase: mvaD (R4B61_05615).
